Organism: Galbibacter marinus. Proteins placed by automatic annotation (unreviewed entries).

Sub-pathway: thiamine phosphate from 4-amino-2-methyl-5-diphosphomethylpyrimidine and 4-methyl-5-(2-phosphoethyl)-thiazole
Step 1 of 1: thiamine phosphate synthase (EC 2.5.1.3). Genes: thiE (I215_14928, K2PQZ5)
  2-(2-carboxy-4-methylthiazol-5-yl)ethyl phosphate + 4-amino-2-methyl-5-(diphosphooxymethyl)pyrimidine + 2 H(+) = thiamine phosphate + CO2 + diphosphate [RHEA:47848]
  4-methyl-5-(2-phosphooxyethyl)-thiazole + 4-amino-2-methyl-5-(diphosphooxymethyl)pyrimidine + H(+) = thiamine phosphate + diphosphate [RHEA:22328]
  2-[(2R,5Z)-2-carboxy-4-methylthiazol-5(2H)-ylidene]ethyl phosphate + 4-amino-2-methyl-5-(diphosphooxymethyl)pyrimidine + 2 H(+) = thiamine phosphate + CO2 + diphosphate [RHEA:47844]

Sub-pathway: thiamine diphosphate from thiamine phosphate
Step 1 of 1: thiamine-phosphate kinase (EC 2.7.4.16). Genes: thiL (I215_00785, K2PVK7)
  thiamine phosphate + ATP = thiamine diphosphate + ADP [RHEA:15913]

Not placed at a step:
Member: phosphomethylpyrimidine synthase (EC 4.1.99.17). Genes: thiC (I215_14943, K2QGV0)
  5-amino-1-(5-phospho-beta-D-ribosyl)imidazole + S-adenosyl-L-methionine = 4-amino-2-methyl-5-(phosphooxymethyl)pyrimidine + CO + 5'-deoxyadenosine + formate + L-methionine + 3 H(+) [RHEA:24840]
Member: thiazole synthase (EC 2.8.1.10). Genes: thiG (I215_14923, K2NYR9)
  [ThiS sulfur-carrier protein]-C-terminal-Gly-aminoethanethioate + 2-iminoacetate + 1-deoxy-D-xylulose 5-phosphate = [ThiS sulfur-carrier protein]-C-terminal Gly-Gly + 2-[(2R,5Z)-2-carboxy-4-methylthiazol-5(2H)-ylidene]ethyl phosphate + 2 H2O + H(+) [RHEA:26297]

Pathway: thiamine diphosphate biosynthesis (cofactor biosynthesis) in Galbibacter marinus.
